Organism: Liquorilactobacillus mali KCTC 3596 = DSM 20444. Proteins placed by automatic annotation (unreviewed entries).

Sub-pathway: xanthine from guanine
Step 1 of 1: guanine deaminase (EC 3.5.4.3). Genes: FD00_GL000774 (J0L2Z9)
  guanine + H2O + H(+) = xanthine + NH4(+) [RHEA:14665]

Pathway: guanine degradation (purine metabolism) in Liquorilactobacillus mali KCTC 3596 = DSM 20444.
